MapMan bin: Protein biosynthesis > aminoacyl-tRNA synthetase activities > lysine-tRNA ligase
Species: Carpinus fangiana
Database: MapMan bin assignment (PLAZA 5.0)
Identifier: 17.2.13
Parent bin: Protein biosynthesis > aminoacyl-tRNA synthetase activities

Genes assigned to this bin (3):
- Cfa009558
- Cfa025429
- Cfa026384
